Protein homeostasis > autophagy > nucleation complexes > regulatory kinase component VPS15
Glycine max, MapMan bin assignment (PLAZA 5.0)

Identifier: 19.3.2.4
Parent bin: Protein homeostasis > autophagy > nucleation complexes

Genes assigned to this bin (2):
- Glyma.01G006600
- LOC100818467 (serine/threonine-protein kinase VPS15)
